Organism: Ottowia beijingensis. Proteins placed by automatic annotation (unreviewed entries).

Sub-pathway: fumarate from succinate (eukaryal route)
Step 1 of 1: succinate dehydrogenase (EC 1.3.5.1). Genes: H0I39_00415 (A0A853IP15)
  a quinone + succinate = fumarate + a quinol [RHEA:40523]

Sub-pathway: (S)-malate from fumarate
Step 1 of 1: fumarate hydratase (EC 4.2.1.2). Genes: fumC (H0I39_15215, A0A853IRA4)
  (S)-malate = fumarate + H2O [RHEA:12460]

Sub-pathway: isocitrate from oxaloacetate
Step 1 of 2: citrate synthase (unknown stereospecificity) (EC 2.3.3.16); citrate (Si)-synthase (EC 2.3.3.1). Genes: H0I39_00430 (A0A853ITQ2)
  oxaloacetate + acetyl-CoA + H2O = citrate + CoA + H(+) [RHEA:16845]
Step 2 of 2: aconitate hydratase (EC 4.2.1.3); 2-methylisocitrate dehydratase (EC 4.2.1.99). Genes: acnB (H0I39_00380, A0A853IVT2)
  citrate = D-threo-isocitrate [RHEA:10336]
  (2S,3R)-3-hydroxybutane-1,2,3-tricarboxylate = 2-methyl-cis-aconitate + H2O [RHEA:17941]

Not placed at a step:
Other members. Genes: sdhD (H0I39_00410, A0A853ISP2)

Pathway: tricarboxylic acid cycle (carbohydrate metabolism) in Ottowia beijingensis.
